Pathway: Pinene, camphor and geraniol degradation - Pseudomonas rhizophila
KEGG pathway prhz00907
Organism: Pseudomonas rhizophila (Prokaryotes > Bacteria > other Gammaproteobacteria > Pseudomonas)
The steps and any description are KEGG's general ones. This genome's genes are matched to them by orthology.
Class: Metabolism > Metabolism of terpenoids and polyketides

## Reactions
* Geranoyl-CoA => 3-(4-Methylpent-3-en-1-yl)pent-2-enedioyl-CoA. ATP + Geranoyl-CoA + HCO3- <=> ADP + Orthophosphate + 3-(4-Methylpent-3-en-1-yl)pent-2-enedioyl-CoA (R03494, EC 6.4.1.5). Catalysed by geranyl-CoA carboxylase alpha subunit: CRX69_13515; geranyl-CoA carboxylase beta subunit: CRX69_13525.
* 3-Hydroxy-3-(4-methylpent-3-en-1-yl)glutaryl-CoA => 7-Methyl-3-oxo-6-octenoyl-CoA. 3-Hydroxy-3-(4-methylpent-3-en-1-yl)glutaryl-CoA <=> 7-Methyl-3-oxo-6-octenoyl-CoA + Acetate (R08090, EC 4.1.3.4). Catalysed by hydroxymethylglutaryl-CoA lyase: CRX69_15075, CRX69_21085.
* 7-Methyl-3-oxo-6-octenoyl-CoA => 5-Methylhex-4-enoyl-CoA. 7-Methyl-3-oxo-6-octenoyl-CoA + CoA <=> 5-Methylhex-4-enoyl-CoA + Acetyl-CoA (R08091, EC 2.3.1.16). Catalysed by acetyl-CoA acyltransferase: CRX69_12865, fadA (CRX69_22175).
* (2E)-5-Methylhexa-2,4-dienoyl-CoA => 3-Hydroxy-5-methylhex-4-enoyl-CoA. (2E)-5-Methylhexa-2,4-dienoyl-CoA + H2O <=> 3-Hydroxy-5-methylhex-4-enoyl-CoA (R08093, EC 4.2.1.17). Catalysed by enoyl-CoA hydratase: CRX69_17690; 3-hydroxyacyl-CoA dehydrogenase / enoyl-CoA hydratase / 3-hydroxybutyryl-CoA epimerase: CRX69_11185; 3-hydroxyacyl-CoA dehydrogenase / enoyl-CoA hydratase / 3-hydroxybutyryl-CoA epimerase / enoyl-CoA isomerase: fadB (CRX69_22180).
* 3-Hydroxy-5-methylhex-4-enoyl-CoA => 5-Methyl-3-oxo-4-hexenoyl-CoA. 3-Hydroxy-5-methylhex-4-enoyl-CoA + NAD+ <=> 5-Methyl-3-oxo-4-hexenoyl-CoA + NADH + H+ (R08094, EC 1.1.1.35). Catalysed by 3-hydroxyacyl-CoA dehydrogenase / enoyl-CoA hydratase / 3-hydroxybutyryl-CoA epimerase: CRX69_11185; 3-hydroxyacyl-CoA dehydrogenase / enoyl-CoA hydratase / 3-hydroxybutyryl-CoA epimerase / enoyl-CoA isomerase: fadB.
* 5-Methyl-3-oxo-4-hexenoyl-CoA => 3-Methylcrotonyl-CoA. 5-Methyl-3-oxo-4-hexenoyl-CoA + CoA <=> 3-Methylcrotonyl-CoA + Acetyl-CoA (R08095, EC 2.3.1.16). Catalysed by acetyl-CoA acyltransferase: CRX69_12865, fadA.
* cis-2-Methyl-5-isopropylhexa-2,5-dienoyl-CoA => 3-Hydroxy-2,6-dimethyl-5-methylene-heptanoyl-CoA. cis-2-Methyl-5-isopropylhexa-2,5-dienoyl-CoA + H2O <=> 3-Hydroxy-2,6-dimethyl-5-methylene-heptanoyl-CoA (R06411, EC 4.2.1.17). Catalysed by enoyl-CoA hydratase: CRX69_17690; 3-hydroxyacyl-CoA dehydrogenase / enoyl-CoA hydratase / 3-hydroxybutyryl-CoA epimerase: CRX69_11185; 3-hydroxyacyl-CoA dehydrogenase / enoyl-CoA hydratase / 3-hydroxybutyryl-CoA epimerase / enoyl-CoA isomerase: fadB.
* trans-2-Methyl-5-isopropylhexa-2,5-dienoyl-CoA => 3-Hydroxy-2,6-dimethyl-5-methylene-heptanoyl-CoA. trans-2-Methyl-5-isopropylhexa-2,5-dienoyl-CoA + H2O <=> 3-Hydroxy-2,6-dimethyl-5-methylene-heptanoyl-CoA (R06412, EC 4.2.1.17). Catalysed by enoyl-CoA hydratase: CRX69_17690; 3-hydroxyacyl-CoA dehydrogenase / enoyl-CoA hydratase / 3-hydroxybutyryl-CoA epimerase: CRX69_11185; 3-hydroxyacyl-CoA dehydrogenase / enoyl-CoA hydratase / 3-hydroxybutyryl-CoA epimerase / enoyl-CoA isomerase: fadB.
* Citronellate => Citronellyl-CoA. Citronellate + CoA + ATP <=> Citronellyl-CoA + AMP + Diphosphate (R08088, EC 6.2.1.-). Catalysed by citronellyl-CoA synthetase: CRX69_06770.
* Citronellyl-CoA => Geranoyl-CoA. Citronellyl-CoA + Acceptor <=> Geranoyl-CoA + Reduced acceptor (R08089, EC 1.3.99.-). Catalysed by citronellyl-CoA dehydrogenase: CRX69_13520.
